Organism: Saccharum spontaneum
Source: MapMan bin assignment (PLAZA 5.0)

Subgroup 1 (36):
Sspon.02G0036490-1B, Sspon.02G0036490-1T, Sspon.02G0036490-2D, Sspon.03G0036880-1B, Sspon.03G0036880-1P, Sspon.03G0036880-2C, Sspon.03G0036880-3D, Sspon.04G0007300-1A, Sspon.04G0007300-1P, Sspon.04G0007300-2B, Sspon.04G0007300-2P, Sspon.04G0007300-3C, Sspon.04G0007300-3P, Sspon.04G0007300-4D, Sspon.04G0007300-4P, Sspon.04G0007300-5P, Sspon.04G0007300-6P, Sspon.04G0032400-2D, Sspon.05G0006190-1A, Sspon.05G0007690-1A, Sspon.05G0007690-1P, Sspon.05G0007690-2C, Sspon.05G0007690-3D, Sspon.05G0024260-1B, Sspon.05G0024260-2C,
Sspon.05G0024260-3D, Sspon.07G0011100-1A, Sspon.07G0011100-2B, Sspon.07G0011100-3D, Sspon.07G0020490-1A, Sspon.07G0020490-2B, Sspon.07G0020490-3C, Sspon.07G0020490-4D, Sspon.08G0001580-1A, Sspon.08G0001580-2D, Sspon.08G0017500-1B

Subgroup 2 (33):
Sspon.01G0026670-1A Sspon.01G0026670-2B Sspon.01G0026670-3C Sspon.01G0026670-4D Sspon.02G0000150-1A Sspon.02G0000150-2B Sspon.04G0004240-1A Sspon.04G0004240-2C Sspon.04G0004590-1A Sspon.04G0004590-2B Sspon.04G0004590-3C Sspon.04G0008520-1A Sspon.04G0008520-1P Sspon.04G0008520-2B Sspon.04G0008520-2P Sspon.04G0008520-3C Sspon.04G0008520-3P Sspon.04G0008520-4D Sspon.04G0018450-1A Sspon.04G0018450-2B Sspon.06G0002910-1A Sspon.06G0002910-2B Sspon.06G0002910-3C Sspon.06G0002910-4D Sspon.06G0012500-1A
Sspon.06G0012500-2B Sspon.06G0012500-4D Sspon.08G0009590-1A Sspon.08G0009590-2C Sspon.08G0021500-1B Sspon.08G0021500-1T Sspon.08G0021500-2C Sspon.08G0021500-3D

GATA trancription families (87):
Sspon.04G0019670-2B, Sspon.07G0012560-1A, Sspon.07G0019230-4D, Sspon.07G0012560-3C, Sspon.03G0014620-2B, Sspon.01G0019030-1A, Sspon.08G0002360-2B, Sspon.07G0001410-2B, Sspon.02G0045500-1B, Sspon.03G0009690-2P, Sspon.04G0001190-2P, Sspon.08G0002360-1A, Sspon.01G0031830-1A, Sspon.08G0007030-1P, Sspon.03G0006610-2B, Sspon.03G0006610-1A, Sspon.04G0019670-1A, Sspon.07G0019230-3C, Sspon.01G0014140-2B, Sspon.03G0009690-3P, Sspon.07G0012560-2B, Sspon.01G0002620-2B, Sspon.03G0038560-2D, Sspon.03G0006610-1P, Sspon.03G0006610-3C,
Sspon.01G0046140-1B, Sspon.04G0007310-3C, Sspon.08G0002360-3C, Sspon.01G0007380-3D, Sspon.05G0030270-1B, Sspon.01G0031830-2B, Sspon.01G0014140-1A, Sspon.03G0006610-2P, Sspon.03G0014620-1A, Sspon.07G0019230-1A, Sspon.08G0007030-2B, Sspon.01G0019030-4D, Sspon.04G0007310-2B, Sspon.04G0001190-1P, Sspon.04G0001190-2C, Sspon.01G0031830-3D, Sspon.01G0030040-1P, Sspon.04G0007310-4D, Sspon.03G0009690-3C, Sspon.03G0014620-1P, Sspon.07G0001410-3C, Sspon.03G0009690-1A, Sspon.01G0019030-3C, Sspon.02G0045500-2D, Sspon.03G0009690-2B,
Sspon.07G0001410-1A, Sspon.07G0019240-1A, Sspon.03G0006610-4D, Sspon.01G0019030-2B, Sspon.04G0007310-1P, Sspon.03G0014620-3C, Sspon.05G0030270-3D, Sspon.03G0006610-3P, Sspon.03G0025600-1B, Sspon.01G0007380-2B, Sspon.05G0030270-2C, Sspon.04G0001190-3D, Sspon.01G0014140-3D, Sspon.01G0002620-4D, Sspon.08G0007030-1A, Sspon.03G0009690-4D, Sspon.04G0007310-3P, Sspon.04G0007310-1A, Sspon.08G0002360-4D, Sspon.01G0002620-1A, Sspon.07G0019230-1P, Sspon.07G0019230-2B, Sspon.03G0038560-1C, Sspon.01G0046600-2D, Sspon.06G0015810-1A,
Sspon.07G0029170-1B, Sspon.08G0007030-3C, Sspon.01G0030040-1A, Sspon.01G0002620-3C, Sspon.01G0046140-2C, Sspon.01G0007380-1A, Sspon.04G0007310-2P, Sspon.04G0027440-2D, Sspon.01G0046600-1B, Sspon.04G0027440-1B, Sspon.04G0007310-4P, Sspon.08G0007030-4D

Subgroup 4 (23):
Sspon.01G0021070-1A, Sspon.05G0006300-1A, Sspon.01G0055240-1C, Sspon.01G0036050-1B, Sspon.02G0034850-2D, Sspon.05G0006300-3C, Sspon.01G0045340-1P, Sspon.02G0023930-2C, Sspon.02G0031740-2B, Sspon.01G0045340-1B, Sspon.05G0006300-4D, Sspon.02G0031740-1A, Sspon.05G0006300-1P, Sspon.05G0006300-3P, Sspon.01G0045340-3D, Sspon.01G0045340-2C, Sspon.05G0006300-2B, Sspon.02G0023930-1A, Sspon.02G0023930-3D, Sspon.05G0006300-2P, Sspon.01G0036050-2C, Sspon.01G0021070-2C, Sspon.01G0036050-3D

Subgroup 5 (84):
Sspon.03G0034740-1B, Sspon.01G0044200-3D, Sspon.04G0023660-3P, Sspon.01G0031320-3C, Sspon.07G0012290-2B, Sspon.01G0044970-1B, Sspon.03G0031950-2D, Sspon.01G0028780-2B, Sspon.06G0000620-1A, Sspon.01G0031320-4D, Sspon.03G0004780-2B, Sspon.01G0023520-3D, Sspon.03G0022920-2B, Sspon.03G0004780-3C, Sspon.05G0036650-1C, Sspon.02G0012270-1A, Sspon.07G0007040-2C, Sspon.03G0004780-4D, Sspon.04G0023660-4P, Sspon.02G0044710-3D, Sspon.01G0017670-2P, Sspon.07G0004380-3D, Sspon.02G0012270-2C, Sspon.01G0031320-2B, Sspon.07G0004380-2C,
Sspon.01G0044200-1B, Sspon.04G0023660-2C, Sspon.01G0028780-1A, Sspon.01G0031320-1A, Sspon.04G0023270-1B, Sspon.06G0000620-1P, Sspon.01G0031320-2P, Sspon.05G0000770-1A, Sspon.04G0023660-3D, Sspon.01G0017670-4D, Sspon.02G0029990-1A, Sspon.03G0046570-1D, Sspon.04G0023660-1B, Sspon.03G0004780-1A, Sspon.01G0023520-2C, Sspon.04G0023660-1P, Sspon.03G0034740-2C, Sspon.01G0020460-1A, Sspon.06G0000620-2B, Sspon.06G0031130-1C, Sspon.01G0044970-2D, Sspon.04G0023660-1T, Sspon.01G0003970-2B, Sspon.07G0004380-1A, Sspon.03G0031950-1B,
Sspon.04G0023270-2C, Sspon.02G0044710-1P, Sspon.07G0012290-3D, Sspon.01G0044200-2C, Sspon.01G0017670-1P, Sspon.02G0032990-1B, Sspon.02G0032990-3D, Sspon.02G0032990-2C, Sspon.01G0031320-1P, Sspon.01G0017670-3P, Sspon.07G0012290-1A, Sspon.02G0029990-2C, Sspon.07G0007040-1A, Sspon.02G0006860-1A, Sspon.01G0017670-3C, Sspon.02G0044710-2C, Sspon.02G0029990-1P, Sspon.01G0058910-1D, Sspon.01G0031320-3P, Sspon.02G0029990-3D, Sspon.02G0044710-1B, Sspon.07G0022720-1B, Sspon.01G0017670-1A, Sspon.03G0022920-1A, Sspon.01G0023520-1A,
Sspon.01G0017670-2B, Sspon.01G0003970-1A, Sspon.05G0036650-1P, Sspon.07G0022720-2C, Sspon.01G0031320-5P, Sspon.03G0022920-3C, Sspon.04G0023660-2P, Sspon.01G0031320-4P, Sspon.05G0000770-1T

MapMan bin: RNA biosynthesis > transcriptional regulation > C2C2 transcription factor superfamily
Identifier: 15.5.1
Parent bin: RNA biosynthesis > transcriptional regulation
Child terms with annotated genes: RNA biosynthesis > transcriptional regulation > C2C2 transcription factor superfamily > transcription factor (BBX-DBB) (36); RNA biosynthesis > transcriptional regulation > C2C2 transcription factor superfamily > transcription factor (BBX-CO) (33); RNA biosynthesis > transcriptional regulation > C2C2 transcription factor superfamily > GATA trancription factor families (87); RNA biosynthesis > transcriptional regulation > C2C2 transcription factor superfamily > transcription factor (YABBY) (23); RNA biosynthesis > transcriptional regulation > C2C2 transcription factor superfamily > transcription factor (DOF) (84)
